Organism: Basidiobolus meristosporus CBS 931.73. Proteins placed by automatic annotation (unreviewed entries).

Other members. Genes: K493DRAFT_337217 (A0A1Y1YCW5)

Pathway: biotin biosynthesis (cofactor biosynthesis) in Basidiobolus meristosporus CBS 931.73.
